Organism: Pantherophis guttatus. Proteins placed by automatic annotation (unreviewed entries).

Sub-pathway: L-kynurenine from L-tryptophan
Step 1 of 2: tryptophan 2,3-dioxygenase (EC 1.13.11.11). Genes: TDO2 (A0A6P9CY82)
  L-tryptophan + O2 = N-formyl-L-kynurenine [RHEA:24536]
Step 2 of 2: arylformamidase (EC 3.5.1.9). Genes: AFMID (A0A6P9BKN9)
  N-formyl-L-kynurenine + H2O = L-kynurenine + formate + H(+) [RHEA:13009]

Pathway: L-tryptophan degradation via kynurenine pathway (amino-acid degradation) in Pantherophis guttatus.
